Homologous recombination - Rickettsiales endosymbiont of Stachyamoeba lipophora
KEGG pathway ren03440
Organism: Rickettsiales endosymbiont of Stachyamoeba lipophora (Prokaryotes > Bacteria > Alphaproteobacteria > unclassified Rickettsiales)
Genes are placed on KEGG's reference pathway by orthology. The organism may not use every step.
Class: Genetic Information Processing > Replication and repair

Genes
  recJ (EF513_00575): single-stranded-DNA-specific exonuclease RecJ [K07462; EC 3.1.-.-]
  ssb (EF513_02875): single-stranded DNA-binding protein [K03111]
  recF (EF513_01055): DNA replication/repair protein RecF [K03629]
  recO (EF513_04960): DNA repair protein RecO [K03584]
  recR (EF513_06765): recombination protein RecR [K06187]
  recA (EF513_03735): recombinase RecA [K03553]
  ruvA (EF513_04655): Holliday junction branch migration protein RuvA [K03550]
  ruvB (EF513_04660): Holliday junction branch migration DNA helicase RuvB [K03551; EC 5.6.2.4]
  ruvC (EF513_04085): crossover junction endodeoxyribonuclease RuvC [K01159; EC 3.1.21.10]
  EF513_01155: ATP-dependent DNA helicase RecG [K03655; EC 5.6.2.4]
  EF513_07685: DNA polymerase III subunit alpha [K02337; EC 2.7.7.7]
  dnaN (EF513_01060): DNA polymerase III subunit beta [K02338; EC 2.7.7.7]
  dnaX (EF513_06755): DNA polymerase III subunit gamma/tau [K02343; EC 2.7.7.7]
  EF513_05875: hypothetical protein [K02340; EC 2.7.7.7]
  EF513_00845: AAA family ATPase [K02341; EC 2.7.7.7]
  dnaQ (EF513_03895): DNA polymerase III subunit epsilon [K02342; EC 2.7.7.7]
  EF513_03960: DNA polymerase III subunit chi [K02339; EC 2.7.7.7]
  priA (EF513_02160): primosomal protein N' [K04066; EC 5.6.2.4]
